# Amino sugar and nucleotide sugar metabolism - Azospirillum ramasamyi
KEGG pathway azm00520
Organism: Azospirillum ramasamyi (Prokaryotes > Bacteria > Alphaproteobacteria > Azospirillum)
The steps and any description are KEGG's general ones. This genome's genes are matched to them by orthology.
Class: Metabolism > Glycan biosynthesis and metabolism

[UDP-MurNAc biosynthesis, Fru-6P => UDP-MurNAc (module M00995, complete in this genome)]
(1) D-Fructose 6-phosphate => D-Glucosamine 6-phosphate. L-Glutamine + D-Fructose 6-phosphate <=> L-Glutamate + D-Glucosamine 6-phosphate (R00768, EC 2.6.1.16). Catalysed by glutamine---fructose-6-phosphate transaminase (isomerizing): DM194_19545, glmS (DM194_16365).
(2) D-Glucosamine 6-phosphate <=> alpha-D-Glucosamine 1-phosphate. alpha-D-Glucosamine 1-phosphate <=> D-Glucosamine 6-phosphate (R02060, EC 5.4.2.10). Catalysed by phosphoglucosamine mutase: DM194_25940.
(3) alpha-D-Glucosamine 1-phosphate => N-Acetyl-alpha-D-glucosamine 1-phosphate. Acetyl-CoA + alpha-D-Glucosamine 1-phosphate <=> CoA + N-Acetyl-alpha-D-glucosamine 1-phosphate (R05332, EC 2.3.1.157). Catalysed by bifunctional UDP-N-acetylglucosamine pyrophosphorylase / glucosamine-1-phosphate N-acetyltransferase: glmU (DM194_16370).
(4) N-Acetyl-alpha-D-glucosamine 1-phosphate => UDP-N-acetyl-alpha-D-glucosamine. UTP + N-Acetyl-alpha-D-glucosamine 1-phosphate <=> Diphosphate + UDP-N-acetyl-alpha-D-glucosamine (R00416, EC 2.7.7.23). Catalysed by bifunctional UDP-N-acetylglucosamine pyrophosphorylase / glucosamine-1-phosphate N-acetyltransferase: glmU.
(5) UDP-N-acetyl-alpha-D-glucosamine => UDP-N-acetyl-3-(1-carboxyvinyl)-D-glucosamine. Phosphoenolpyruvate + UDP-N-acetyl-alpha-D-glucosamine <=> UDP-N-acetyl-3-(1-carboxyvinyl)-D-glucosamine + Orthophosphate (R00660, EC 2.5.1.7). Catalysed by UDP-N-acetylglucosamine 1-carboxyvinyltransferase: murA (DM194_08285).
(6) UDP-N-acetyl-3-(1-carboxyvinyl)-D-glucosamine => UDP-N-acetylmuramate. UDP-N-acetylmuramate + NAD+ <=> UDP-N-acetyl-3-(1-carboxyvinyl)-D-glucosamine + NADH + H+ (R03191, EC 1.3.1.98). Catalysed by UDP-N-acetylmuramate dehydrogenase: DM194_07720. Alternatively: UDP-N-acetylmuramate + NADP+ <=> UDP-N-acetyl-3-(1-carboxyvinyl)-D-glucosamine + NADPH + H+ (R03192, EC 1.3.1.98). Catalysed by UDP-N-acetylmuramate dehydrogenase: DM194_07720.

[GDP-D-Rha4N biosynthesis, Fru-6P => GDP-D-Rha4N (module M01006, complete in this genome)]
(1) D-Fructose 6-phosphate <=> D-Mannose 6-phosphate. D-Mannose 6-phosphate <=> D-Fructose 6-phosphate (R00772, EC 5.3.1.8). Catalysed by mannose-1-phosphate guanylyltransferase / mannose-6-phosphate isomerase: DM194_27330.
(2) D-Mannose 6-phosphate <=> D-Mannose 1-phosphate (R01818, EC 5.4.2.8). Catalysed by phosphomannomutase: DM194_24030.
(3) D-Mannose 1-phosphate <=> GDP-mannose. GTP + D-Mannose 1-phosphate <=> Diphosphate + GDP-mannose (R00885, EC 2.7.7.13). Catalysed by mannose-1-phosphate guanylyltransferase / mannose-6-phosphate isomerase: DM194_27330.
(4) GDP-mannose => GDP-4-dehydro-6-deoxy-D-mannose. GDP-mannose <=> GDP-4-dehydro-6-deoxy-D-mannose + H2O (R00888, EC 4.2.1.47). Catalysed by GDPmannose 4,6-dehydratase: gmd (DM194_26855), DM194_26860.
(5) GDP-4-dehydro-6-deoxy-D-mannose => GDP-4-amino-4,6-dideoxy-alpha-D-mannose. GDP-4-amino-4,6-dideoxy-alpha-D-mannose + 2-Oxoglutarate <=> GDP-4-dehydro-6-deoxy-D-mannose + L-Glutamate (R10460, EC 2.6.1.102). Catalysed by perosamine synthetase: DM194_08520.

[UDP-GlcA/GalA biosynthesis, UDP-Glc => UDP-GlcA => UDP-GalA (module M00999, complete in this genome)]
(1) UDP-glucose => UDP-glucuronate. UDP-glucose + H2O + 2 NAD+ <=> UDP-glucuronate + 2 NADH + 2 H+ (R00286, EC 1.1.1.22). Catalysed by UDPglucose 6-dehydrogenase: DM194_24025.
(2) UDP-glucuronate <=> UDP-D-galacturonate (R01385, EC 5.1.3.6). Catalysed by UDP-glucuronate 4-epimerase: DM194_08305.

[UDP-MurNAc biosynthesis, anhMurNAc => UDP-MurNAc (module M00996, partly present)]
(1) 1,6-Anhydro-N-acetyl-beta-muramate => N-Acetylmuramic acid 6-phosphate. ATP + 1,6-Anhydro-N-acetyl-beta-muramate + H2O <=> ADP + N-Acetylmuramic acid 6-phosphate (R12755, EC 2.7.1.170). Catalysed by anhydro-N-acetylmuramic acid kinase: DM194_09170.
(2) N-Acetylmuramic acid 6-phosphate => N-Acetylmuramate. Reaction R11785. No gene is listed for this step.
(3) N-Acetylmuramate => N-Acetylmuramic acid alpha-1-phosphate. N-Acetylmuramate + ATP <=> N-Acetylmuramic acid alpha-1-phosphate + ADP (R11024, EC 2.7.1.221). Catalysed by N-acetylmuramate 1-kinase: DM194_12385.
(4) N-Acetylmuramic acid alpha-1-phosphate => UDP-N-acetylmuramate. N-Acetylmuramic acid alpha-1-phosphate + UTP <=> UDP-N-acetylmuramate + Diphosphate (R11025, EC 2.7.7.99). Catalysed by N-acetyl-alpha-D-muramate 1-phosphate uridylyltransferase: DM194_12380.

[UDP-Glc biosynthesis, Glc => UDP-Glc (module M00549, partly present)]
(1) alpha-D-Glucose => alpha-D-Glucose 6-phosphate. ATP + alpha-D-Glucose <=> ADP + alpha-D-Glucose 6-phosphate (R01786, EC 2.7.1.2). Catalysed by glucokinase: DM194_00415.
(2) alpha-D-Glucose 6-phosphate <=> D-Glucose 1-phosphate. Reaction R00959. No gene is listed for this step.
(3) D-Glucose 1-phosphate <=> UDP-glucose. UTP + D-Glucose 1-phosphate <=> Diphosphate + UDP-glucose (R00289, EC 2.7.7.9). Catalysed by UTP--glucose-1-phosphate uridylyltransferase: galU (DM194_24020).

[Further reactions]
* UDP-glucuronate => UDP-D-xylose. UDP-glucuronate <=> UDP-D-xylose + CO2 (R01384, EC 4.1.1.35). Catalysed by UDP-glucuronate decarboxylase: DM194_27290.
* UDP-glucose <=> UDP-alpha-D-galactose (R00291, EC 5.1.3.2). Catalysed by UDP-glucose 4-epimerase: DM194_19150, galE (DM194_20285), galE (DM194_27305).
* N-Acetyl-D-glucosamine 6-phosphate => D-Glucosamine 6-phosphate. N-Acetyl-D-glucosamine 6-phosphate + H2O <=> D-Glucosamine 6-phosphate + Acetate (R02059, EC 3.5.1.25). Catalysed by N-acetylglucosamine-6-phosphate deacetylase: nagA (DM194_19550).
* N-Acetyl-D-glucosamine => N-Acetyl-alpha-D-glucosamine 1-phosphate. N-Acetyl-D-glucosamine + ATP <=> N-Acetyl-alpha-D-glucosamine 1-phosphate + ADP (R08968, EC 2.7.1.162, 2.7.1.-). Catalysed by N-acetylmuramate 1-kinase: DM194_12385.
* Chitobiose => N-Acetyl-D-glucosamine. Chitobiose + H2O <=> 2 N-Acetyl-D-glucosamine (R00022, EC 3.2.1.52). Catalysed by beta-N-acetylhexosaminidase: DM194_13135.
* alpha-D-Glucose 6-phosphate <=> beta-D-Fructose 6-phosphate (R02740, EC 5.3.1.9). Catalysed by glucose-6-phosphate isomerase: DM194_02215.
* alpha-D-Glucose 6-phosphate <=> D-Fructose 6-phosphate (R13199, EC 5.3.1.9). Catalysed by glucose-6-phosphate isomerase: DM194_02215.
* D-Glucose 1-phosphate <=> ADP-glucose. ATP + D-Glucose 1-phosphate <=> Diphosphate + ADP-glucose (R00948, EC 2.7.7.27). Catalysed by glucose-1-phosphate adenylyltransferase: glgC (DM194_00210).
* D-Mannose => D-Mannose 6-phosphate. Protein N(pi)-phospho-L-histidine + D-Mannose <=> Protein histidine + D-Mannose 6-phosphate (R02630, EC 2.7.1.191). Catalysed by mannose PTS system EIIA component: DM194_11370.
* GDP-L-fucose <=> GDP-4-dehydro-6-deoxy-D-mannose. GDP-L-fucose + NADP+ <=> GDP-4-dehydro-6-deoxy-D-mannose + NADPH + H+ (R05692, EC 1.1.1.271). Catalysed by GDP-L-fucose synthase: DM194_22390, DM194_26800.
* D-Fructose => D-Fructose 6-phosphate. ATP + D-Fructose <=> ADP + D-Fructose 6-phosphate (R00760, EC 2.7.1.4). Catalysed by fructokinase: DM194_25545, DM194_01400.
* D-Glucose => alpha-D-Glucose 6-phosphate. Protein N(pi)-phospho-L-histidine + D-Glucose <=> Protein histidine + alpha-D-Glucose 6-phosphate (R02738, EC 2.7.1.199). Catalysed by glucose PTS system EIICB or EIICBA component: DM194_19540.

[Other genes on the map]
* DM194_22400: nucleotide sugar dehydrogenase [K02472; EC 1.1.1.336]
* DM194_14120: nucleotide sugar dehydrogenase [K13015; EC 1.1.1.136]
* DM194_27220: nucleotide sugar dehydrogenase [K13015; EC 1.1.1.136]
* DM194_14155: gfo/Idh/MocA family oxidoreductase [K13020; EC 1.1.1.335]
* DM194_14125: oxidoreductase [K13018; EC 2.3.1.201]
* pseB (DM194_27360): UDP-N-acetylglucosamine 4,6-dehydratase (inverting) [K15894; EC 4.2.1.115]
* DM194_26675: pyridoxamine 5-phosphate oxidase [K12452; EC 1.17.1.1]
* DM194_09580: ferredoxin [K00523; EC 1.17.1.1]
* DM194_24705: CDP-paratose 2-epimerase [K12454; EC 5.1.3.10]

[Modules complete in this genome]
* UDP-GlcNAc biosynthesis, prokaryotes, Fru-6P => UDP-GlcNAc (M00909)
* UDP-MurNAc biosynthesis, Fru-6P => UDP-MurNAc (M00995)
* UDP-GlcA/GalA biosynthesis, UDP-Glc => UDP-GlcA => UDP-GalA (M00999)
* GDP-D-Rha4N biosynthesis, Fru-6P => GDP-D-Rha4N (M01006)
* GDP-Man biosynthesis, Fru-6P => GDP-Man (M01000)
